Cellular senescence - Hemicordylus capensis (graceful crag lizard)
KEGG pathway hcg04218
Organism: Hemicordylus capensis (graceful crag lizard) (Eukaryotes > Animals > Reptiles > Squamata)
Projected from a reference pathway through KEGG orthologs, so not all of it need apply to this organism.
Class: Cellular Processes > Cell growth and death

Interactions and regulation (reference wiring, genes placed by orthology)
* TGFB1 group (TGFB1, TGFB2, TGFB3, 128336909 [TGFB2]) activates TGFBR1/TGFBR2/128323669 [TGFBR2].
* TGFBR1/TGFBR2/128323669 [TGFBR2] activates SMAD2/SMAD3.
* SMAD2/SMAD3 induces expression of 128343654 [CDKN2B].
* 128343654 [CDKN2B] inhibits the complex of CDK4/CDK6 + CCND1/CCND2/CCND3.
* The complex of CDK4/CDK6 + CCND1/CCND2/CCND3 inhibits RB1/RBL1/RBL2 by phosphorylation.
* RB1/RBL1/RBL2 inhibits E2F1 group (E2F1, E2F2, E2F3, E2F5, E2F4).
* E2F1 group induces expression of MYBL2 and FOXM1.
* MYBL2 binds LIN9 group (LIN9, LIN52, LIN54, RBBP4).
* FOXM1 binds LIN9 group.
* CDK4/CDK6 binds CCND1/CCND2/CCND3.
* PIK3CD group (PIK3CD, PIK3CB, PIK3CA, PIK3R3, PIK3R1, PIK3R2, 128330757 [PIK3CA_B_D]) indirectly inhibits FOXO1/FOXO3.
* FOXO1/FOXO3 binds SMAD2/SMAD3.
* 128341653 [MHC1] group (128341653 [MHC1], 128342313 [MHC1], 128342319 [MHC1], 128342323 [MHC1], 128342324 [MHC1], 128343240 [MHC1], 128343815 [MHC1], 128343836 [MHC1], 128344060 [MHC1], 128344061 [MHC1], 128344062 [MHC1], 128344286 [MHC1], 128347522 [MHC1], 128347538 [MHC1], 128347539 [MHC1]) indirectly induces expression of CDKN1A/128328365 [CDKN1A].
* CDKN1A/128328365 [CDKN1A] inhibits the complex of CDK2 + CCNE2/CCNE1.
* The complex of CDK2 + CCNE2/CCNE1 inhibits RB1/RBL1/RBL2 by phosphorylation.
* SIRT1 inhibits FOXO3.
* FOXO3 induces expression of CDKN1A/128328365 [CDKN1A].
* CDKN1A/128328365 [CDKN1A] inhibits the complex of CDK2 + CCNA2/CCNA1, the complex of CDK2 + CCNE2/CCNE1 and the complex of CDK4/CDK6 + CCND1/CCND2/CCND3.
* The complex of CDK4/CDK6 + CCND1/CCND2/CCND3 inhibits RB1/RBL1/RBL2 by phosphorylation.
* The complex of CDK2 + CCNE2/CCNE1 inhibits RB1/RBL1/RBL2 by phosphorylation.
* The complex of CDK2 + CCNA2/CCNA1 activates MYBL2 by phosphorylation.
* PTEN inhibits Phosphatidylinositol-3,4,5-trisphosphate.
* Phosphatidylinositol-3,4,5-trisphosphate activates AKT2/AKT1/AKT3.
* AKT2/AKT1/AKT3 inhibits FOXO3 and TSC1/TSC2 by phosphorylation.
* TSC1/TSC2 inhibits RHEB.
* RHEB activates MTOR.
* MTOR indirectly activates 128331404 [TP53]/128331417 [TP53].
* 128331404 [TP53]/128331417 [TP53] induces expression of CDKN1A/128328365 [CDKN1A].
* The complex of SMAD2/SMAD3 + FOXO1/FOXO3 induces expression of CDKN1A/128328365 [CDKN1A].
* CDK2 binds CCNE2/CCNE1.
* KRAS group (KRAS, NRAS, RRAS, RRAS2, MRAS, HRAS, 128330371 [KRAS]) activates PIK3CD group, RASSF5 and RAF1.
* KRAS group activates Hydroxyl radical/Hydrogen peroxide.
* PIK3CD group activates Phosphatidylinositol-3,4,5-trisphosphate.
* RASSF5 activates HIPK1 group (HIPK1, HIPK2, HIPK3, HIPK4) and PPP1CA/PPP1CC/PPP1CB.
* HIPK1 group activates 128331404 [TP53]/128331417 [TP53] by phosphorylation.
* PPP1CA/PPP1CC/PPP1CB activates RB1/RBL1/RBL2 by dephosphorylation.
* RAF1 activates MAP2K1/MAP2K2 by phosphorylation.
* MAP2K1/MAP2K2 activates MAPK3/MAPK1 by phosphorylation.
* MAPK3/MAPK1 activates ETS1 and MAPK13 group (MAPK13, MAPK14, MAPK11, MAPK12) by phosphorylation.
* MAPK13 group activates 128331404 [TP53]/128331417 [TP53] by phosphorylation.
* 128331404 [TP53]/128331417 [TP53] activates GADD45A/GADD45B/GADD45G.
* GADD45A/GADD45B/GADD45G inhibits the complex of CDK1 + CCNB1/CCNB2/CCNB3.
* Hydroxyl radical/Hydrogen peroxide activates MAP2K3/MAP2K6.
* MAP2K3/MAP2K6 activates MAPK13 group by phosphorylation.
* The complex of RASSF5 + FBXW11/BTRC inhibits MDM2.
* MDM2 inhibits 128331404 [TP53]/128331417 [TP53].
* The complex of MRE11 + RAD50 + NBN binds RAD50.
* The complex of MRE11 + RAD50 + NBN activates ATM by phosphorylation.
* ATM inhibits SQSTM1.
* ATM activates CHEK2 by phosphorylation.
* CHEK2 activates 128331404 [TP53]/128331417 [TP53] by phosphorylation.
* SQSTM1 inhibits GATA4.
* GATA4 induces expression of TRAF3IP2.
* TRAF3IP2 indirectly activates NFKB1/RELA.
* The complex of RAD9A/RAD9B + RAD1 + HUS1 binds RAD1.
* The complex of RAD9A/RAD9B + RAD1 + HUS1 activates ATR by phosphorylation.
* ATR activates CHEK1 by phosphorylation.
* ATR inhibits SQSTM1.
* CHEK1 activates 128331404 [TP53]/128331417 [TP53] by phosphorylation.
* CHEK1 inhibits CDC25A by phosphorylation.
* CDC25A activates the complex of CDK1 + CCNB1/CCNB2/CCNB3, the complex of CDK2 + CCNE2/CCNE1 and the complex of CDK4/CDK6 + CCND1/CCND2/CCND3.
* The complex of CDK2 + CCNE2/CCNE1 inhibits RB1/RBL1/RBL2 by phosphorylation.
* The complex of CDK4/CDK6 + CCND1/CCND2/CCND3 inhibits RB1/RBL1/RBL2 by phosphorylation.
* SIRT1 inhibits 128331404 [TP53]/128331417 [TP53].
* CDK2 binds CCNA2/CCNA1.
* CDK1 binds CCNB1/CCNB2/CCNB3.
* Sirolimus inhibits MTOR.
* MTOR inhibits EIF4EBP1 by phosphorylation.
* MAPKAPK2 inhibits ZFP36L1/ZFP36L2 by phosphorylation.
* Calcium cation activates CALM3 group (CALM3, CALML4, CALML6, CALM1, CALM2, 128337100 [CALM]) and CAPN1 group (CAPN1, CAPN11, CAPN12, 128350261 [CAPN2]).
* CALM3 group activates PPP3CA group (PPP3CA, PPP3CC, PPP3CB, PPP3R1).
* PPP3CA group activates NFATC1 group (NFATC1, NFATC2, NFATC3, NFATC4) by dephosphorylation.
* SLC25A31 group (SLC25A31, SLC25A4, SLC25A5, SLC25A6) binds the complex of SLC25A31 group + VDAC1/VDAC2/VDAC3 + PPID.

Genes
* 128330757: phosphatidylinositol 4,5-bisphosphate 3-kinase catalytic subunit alpha isoform-like isoform X1 [K00922; EC 2.7.1.153]
* PIK3CD (128338505): phosphatidylinositol 4,5-bisphosphate 3-kinase catalytic subunit delta isoform isoform X1 [K00922; EC 2.7.1.153]
* PIK3CB (128350811): phosphatidylinositol 4,5-bisphosphate 3-kinase catalytic subunit beta isoform isoform X1 [K00922; EC 2.7.1.153]
* PIK3CA (128351621): phosphatidylinositol 4,5-bisphosphate 3-kinase catalytic subunit alpha isoform [K00922; EC 2.7.1.153]
* PTEN (128350000): phosphatidylinositol 3,4,5-trisphosphate 3-phosphatase and dual-specificity protein phosphatase PTEN [K01110; EC 3.1.3.16, 3.1.3.48, 3.1.3.67]
* CAPN1 (128337469): calpain-1 catalytic subunit [K01367; EC 3.4.22.52]
* CAPN11 (128348734): calpain-11 isoform X1 [K01367; EC 3.4.22.52]
* CDK1 (128348720): cyclin-dependent kinase 1 [K02087; EC 2.7.11.22, 2.7.11.23]
* CDK4 (128347326): cyclin-dependent kinase 4 [K02089; EC 2.7.11.22]
* CDK6 (128329893): cyclin-dependent kinase 6 isoform X1 [K02091; EC 2.7.11.22]
* CALM3 (128333013): calmodulin-3 [K02183]
* CALML4 (128335101): calmodulin-like protein 4 [K02183]
* 128337100: calmodulin-1 [K02183]
* CALML6 (128338604): calmodulin-like protein 6 [K02183]
* CALM1 (128344257): calmodulin-1 [K02183]
* CALM2 (128352405): calmodulin-2 isoform X1 [K02183]
* CDK2 (128347759): cyclin-dependent kinase 2 [K02206; EC 2.7.11.22]
* CHEK1 (128333804): serine/threonine-protein kinase Chk1 isoform X1 [K02216; EC 2.7.11.1]
* NFKB1 (128326333): nuclear factor NF-kappa-B p105 subunit isoform X1 [K02580]
* PIK3R3 (128324386): phosphatidylinositol 3-kinase regulatory subunit gamma isoform X1 [K02649]
* PIK3R1 (128344776): phosphatidylinositol 3-kinase regulatory subunit alpha isoform X1 [K02649]
* PIK3R2 (128346633): phosphatidylinositol 3-kinase regulatory subunit beta isoform X1 [K02649]
* ETS1 (128333894): C-ets-1 [K02678]
* RAD1 (128348128): cell cycle checkpoint protein RAD1 isoform X1 [K02830; EC 3.1.11.2]
* HRAS (128340461): GTPase HRas isoform X1 [K02833]
* FBXW11 (128340112): F-box/WD repeat-containing protein 11 isoform X1 [K03362]
* BTRC (128350101): F-box/WD repeat-containing protein 1A isoform X1 [K03362]
* CAPN12 (128332565): calpain-12 isoform X1 [K03853; EC 3.4.22.53]
* 128350261: calpain-2 catalytic subunit [K03853; EC 3.4.22.53]
* SERPINE1 (128329886): plasminogen activator inhibitor 1 [K03982]
* PPP3CA (128326702): protein phosphatase 3 catalytic subunit alpha isoform X1 [K04348; EC 3.1.3.16]
* PPP3CC (128333600): serine/threonine-protein phosphatase 2B catalytic subunit gamma isoform isoform X1 [K04348; EC 3.1.3.16]
* PPP3CB (128349760): serine/threonine-protein phosphatase 2B catalytic subunit beta isoform isoform X1 [K04348; EC 3.1.3.16]
* RAF1 (128346700): RAF proto-oncogene serine/threonine-protein kinase isoform X1 [K04366; EC 2.7.11.1]
* MAP2K1 (128334828): dual specificity mitogen-activated protein kinase kinase 1 isoform X1 [K04368; EC 2.7.12.2]
* MAP2K2 (128346136): dual specificity mitogen-activated protein kinase kinase 2 isoform X1 [K04369; EC 2.7.12.2]
* MAPK3 (128332006): mitogen-activated protein kinase 3 isoform X1 [K04371; EC 2.7.11.24]
* MAPK1 (128337970): mitogen-activated protein kinase 1 [K04371; EC 2.7.11.24]
* MYC (128324239): myc proto-oncogene protein isoform X1 [K04377]
* 128323669: TGF-beta receptor type-2-like isoform X1 [K04388; EC 2.7.11.30]
* TGFBR2 (128330376): TGF-beta receptor type-2 isoform X1 [K04388; EC 2.7.11.30]
* GADD45A (128323870): growth arrest and DNA damage-inducible protein GADD45 alpha [K04402]
* GADD45B (128341723): growth arrest and DNA damage-inducible protein GADD45 beta [K04402]
* GADD45G (128347113): growth arrest and DNA damage-inducible protein GADD45 gamma [K04402]
* MAP2K3 (128336632): dual specificity mitogen-activated protein kinase kinase 3 isoform X1 [K04432; EC 2.7.12.2]
* MAP2K6 (128345438): dual specificity mitogen-activated protein kinase kinase 6 isoform X1 [K04433; EC 2.7.12.2]
* MAPK13 (128324264): mitogen-activated protein kinase 13 isoform X1 [K04441; EC 2.7.11.24]
* MAPK14 (128324265): mitogen-activated protein kinase 14 isoform X1 [K04441; EC 2.7.11.24]
* MAPK11 (128327546): mitogen-activated protein kinase 11 isoform X1 [K04441; EC 2.7.11.24]
* MAPK12 (128327605): mitogen-activated protein kinase 12 isoform X1 [K04441; EC 2.7.11.24]
* MAPKAPK2 (128324853): MAP kinase-activated protein kinase 2 [K04443; EC 2.7.11.1]
* NFATC1 (128324514): nuclear factor of activated T-cells, cytoplasmic 1 isoform X1 [K04446]
* 128331404: tumor protein p53 [K04451]
* 128331417: tumor protein p53 [K04451]
* AKT2 (128332580): RAC-beta serine/threonine-protein kinase isoform X1 [K04456; EC 2.7.11.1]
* AKT1 (128339275): RAC-alpha serine/threonine-protein kinase isoform X1 [K04456; EC 2.7.11.1]
* AKT3 (128347312): RAC-gamma serine/threonine-protein kinase isoform X1 [K04456; EC 2.7.11.1]
* SMAD2 (128344917): mothers against decapentaplegic homolog 2 isoform X1 [K04500]
* CCND1 (128339433): G1/S-specific cyclin-D1 [K04503]
* TGFBR1 (128329030): TGF-beta receptor type-1 [K04674; EC 2.7.11.30]
* RBL1 (128322939): retinoblastoma-like protein 1 isoform X1 [K04681]
* E2F5 (128322702): transcription factor E2F5 isoform X1 [K04682]
* E2F4 (128334503): transcription factor E2F4 [K04682]
* 128343654: cyclin-dependent kinase inhibitor 2B [K04685]
* ATM (128351429): serine-protein kinase ATM [K04728; EC 2.7.11.1]
* RELA (128337178): transcription factor p65 isoform X1 [K04735]
* CACNA1D (128342176): voltage-dependent L-type calcium channel subunit alpha-1D isoform X1 [K04851]
* ITPR1 (128345171): inositol 1,4,5-trisphosphate receptor type 1 isoform X1 [K04958]
* ITPR2 (128326332): inositol 1,4,5-trisphosphate receptor type 2 isoform X1 [K04959]
* ITPR3 (128323350): inositol 1,4,5-trisphosphate receptor type 3 isoform X1 [K04960]
* TRPV4 (128338205): transient receptor potential cation channel subfamily V member 4 [K04973]
* TRPM7 (128334957): transient receptor potential cation channel subfamily M member 7 isoform X1 [K04982; EC 2.7.11.1]
* IL6 (128331359): interleukin-6 [K05405]
* VDAC1 (128344742): voltage-dependent anion channel protein 1 [K05862]
* SLC25A31 (128326727): solute carrier family 25 (mitochondrial adenine nucleotide translocator), member 4/5/6/31 [K05863]
* SLC25A4 (128327573): solute carrier family 25 (mitochondrial adenine nucleotide translocator), member 4/5/6/31 [K05863]
* SLC25A5 (128335678): solute carrier family 25 (mitochondrial adenine nucleotide translocator), member 4/5/6/31 [K05863]
* SLC25A6 (128351523): solute carrier family 25 (mitochondrial adenine nucleotide translocator), member 4/5/6/31 [K05863]
* PPID (128327064): peptidyl-prolyl cis-trans isomerase D [K05864; EC 5.2.1.8]
* CCNB1 (128341741): G2/mitotic-specific cyclin-B1 [K05868]
* PPP3R1 (128339952): calcineurin subunit B type 1 isoform X1 [K06268]
* PPP1CA (128334585): serine/threonine-protein phosphatase PP1-alpha catalytic subunit [K06269; EC 3.1.3.16]
* PPP1CC (128338001): serine/threonine-protein phosphatase PP1-gamma catalytic subunit [K06269; EC 3.1.3.16]
* PPP1CB (128349661): serine/threonine-protein phosphatase PP1-beta catalytic subunit [K06269; EC 3.1.3.16]
* RB1 (128339583): retinoblastoma-associated protein [K06618]
* E2F3 (128323031): transcription factor E2F3 [K06620]
* CDKN1A (128322404): cyclin-dependent kinase inhibitor 1 isoform X1 [K06625]
* 128328365: cyclin-dependent kinase inhibitor 1A [K06625]
* CCNE2 (128322726): G1/S-specific cyclin-E2 isoform X1 [K06626]
* CCNE1 (128334498): G1/S-specific cyclin-E1 [K06626]
* CCNA2 (128325737): cyclin-A [K06627]
* CCNA1 (128352370): cyclin-A [K06627]
* ATR (128349828): serine/threonine-protein kinase ATR isoform X1 [K06640; EC 2.7.11.1]
* CHEK2 (128338126): serine/threonine-protein kinase Chk2 isoform X1 [K06641; EC 2.7.11.1]
* MDM2 (128327319): E3 ubiquitin-protein ligase Mdm2 isoform X1 [K06643; EC 2.3.2.27]
* CDC25A (128330758): M-phase inducer phosphatase 1 isoform X1 [K06645; EC 3.1.3.48]
* 128341653: DLA class I histocompatibility antigen, A9\/A9 alpha chain-like [K06751]
* 128342313: class I histocompatibility antigen, F10 alpha chain-like [K06751]
* 128342319: class I histocompatibility antigen, F10 alpha chain-like [K06751]
* 128342323: class I histocompatibility antigen, F10 alpha chain-like [K06751]
* 128342324: class I histocompatibility antigen, F10 alpha chain-like [K06751]
* 128343240: H-2 class I histocompatibility antigen, Q9 alpha chain-like isoform X1 [K06751]
* 128343815: class I histocompatibility antigen, F10 alpha chain-like [K06751]
* 128343836: major histocompatibility complex class I-related gene protein-like [K06751]
* 128344060: H-2 class I histocompatibility antigen, Q9 alpha chain-like isoform X1 [K06751]
* 128344061: H-2 class I histocompatibility antigen, Q9 alpha chain-like [K06751]
* 128344062: class I histocompatibility antigen, F10 alpha chain-like [K06751]
* 128344286: H-2 class I histocompatibility antigen, Q9 alpha chain-like [K06751]
* 128347522: class I histocompatibility antigen, F10 alpha chain-like isoform X1 [K06751]
* 128347538: class I histocompatibility antigen, F10 alpha chain-like isoform X1 [K06751]
* 128347539: class I histocompatibility antigen, F10 alpha chain-like isoform X1 [K06751]
* FOXO1 (128340173): forkhead box protein O1 [K07201]
* MTOR (128338428): serine/threonine-protein kinase mTOR isoform X1 [K07203; EC 2.7.11.1]
* EIF4EBP1 (128333842): eukaryotic translation initiation factor 4E-binding protein 1 [K07205]
* TSC1 (128338909): tuberous sclerosis 1 [K07206]
* TSC2 (128336398): tuberin isoform X1 [K07207]
* RHEB (128330477): Ras homolog enriched in brain [K07208]
* KRAS (128325732): GTPase KRas isoform X1 [K07827]
* 128330371: GTPase HRas-like isoform X1 [K07827]
* NRAS (128324461): GTPase NRas [K07828]
* RRAS (128329378): ras-related protein R-Ras [K07830]
* RRAS2 (128348881): ras-related protein R-Ras2 isoform X1 [K07830]
* MRAS (128330575): ras-related protein M-Ras isoform X1 [K07831]
* RASSF5 (128322912): Ras association domain-containing protein 5 [K08015]
* HIPK1 (128322991): homeodomain-interacting protein kinase 1 isoform X1 [K08826; EC 2.7.11.1]
* HIPK2 (128327678): homeodomain-interacting protein kinase 2 isoform X1 [K08826; EC 2.7.11.1]
* HIPK3 (128331176): homeodomain-interacting protein kinase 3 [K08826; EC 2.7.11.1]
* HIPK4 (128332443): homeodomain-interacting protein kinase 4 [K08826; EC 2.7.11.1]
* GATA4 (128324200): GATA-binding protein 4 [K09183]
* E2F2 (128333327): transcription factor E2F2 [K09389]
* FOXM1 (128327617): forkhead box protein M [K09406]
* FOXO3 (128345111): forkhead box protein O3 [K09408]
* 128328894: interleukin 8 [K10030]
* 128331985: interleukin 8 [K10030]
* 128331986: interleukin 8 [K10030]
* IGFBP3 (128331974): insulin-like growth factor-binding protein 3 [K10138]
* CCND2 (128326250): G1/S-specific cyclin-D2 [K10151]
* CCND3 (128322958): G1/S-specific cyclin-D3 isoform X1 [K10152]
* RBBP4 (128332651): histone-binding protein RBBP4 [K10752]
* MRE11 (128350037): double-strand break repair protein MRE11 [K10865]
* RAD50 (128345415): DNA repair protein RAD50 [K10866; EC 3.6.-.-]
* NBN (128323211): nibrin [K10867]
* HUS1 (128329313): HUS1 checkpoint protein [K10903]
* RAD9A (128339419): cell cycle checkpoint control protein RAD9A isoform X1 [K10994; EC 3.1.11.2]
* RAD9B (128337960): cell cycle checkpoint control protein RAD9B [K10995]
* SIRT1 (128351110): NAD-dependent protein deacetylase sirtuin-1 isoform X1 [K11411; EC 2.3.1.286]
* TGFB1 (128332607): transforming growth factor beta-1 proprotein [K13375]
* 128336909: transforming growth factor beta-2 [K13376]
* TGFB2 (128350566): transforming growth factor beta-2 proprotein [K13376]
* TGFB3 (128330226): transforming growth factor beta-3 proprotein isoform X1 [K13377]
* SQSTM1 (128344808): sequestosome-1 [K14381]
* VDAC2 (128351004): voltage-dependent anion channel protein 2 [K15040]
* VDAC3 (128333576): voltage-dependent anion channel protein 3 [K15041]
* RBL2 (128334297): retinoblastoma-like protein 2 [K16332]
* NFATC2 (128324779): nuclear factor of activated T-cells, cytoplasmic 2 isoform X1 [K17332]
* NFATC3 (128334460): nuclear factor of activated T-cells, cytoplasmic 3 [K17333]
* NFATC4 (128331740): nuclear factor of activated T-cells, cytoplasmic 4 isoform X1 [K17334]
* E2F1 (128325229): transcription factor E2F1 [K17454]
* ZFP36L1 (128340217): mRNA decay activator protein ZFP36L1 [K18753]
* ZFP36L2 (128351812): mRNA decay activator protein ZFP36L2 isoform X1 [K18753]
* MCU (128351261): calcium uniporter protein, mitochondrial [K20858]
* TRAF3IP2 (128349502): adaptor protein CIKS [K21124]
* MYBL2 (128325193): myb-related protein B [K21769]
* CCNB2 (128334799): G2/mitotic-specific cyclin-B2 isoform X1 [K21770]
* CCNB3 (128335330): G2/mitotic-specific cyclin-B3 [K21771]
* LIN9 (128349917): protein lin-9 [K21773]
* LIN52 (128330749): protein lin-52 [K21775]
* LIN54 (128326223): protein lin-54 [K21776]
* SMAD3 (128335215): mothers against decapentaplegic homolog 3 isoform X1 [K23605]
